One subsystem of Gut microbiome atlas model msp_0356, a genome-scale metabolic model of unclassified Clostridiales 5 (metagenomic species pangenome msp_0356): 7 reactions.
The model file names no subsystems; reactions are grouped by the subsystem or pathway that their identifiers have in BiGG, VMH, KEGG or MetaCyc, so a group may be only a fragment of its pathway.

reaction | equation | compartment | EC | gene rule | PMID
Isocitrate:NADP+ oxidoreductase (decarboxylating) | NADP + Isocitrate => NADPH + CO2 + 2-Oxoglutarate | cytosol | 1.1.1.42 | - | -
glutathione hydralase (periplasmic) | H2O + GSH <=> L-Glutamate + Cys-Gly | cytosol | 2.3.2.2, 3.4.11.4 | - | -
membrane alanyl aminopeptidase | H2O + Cys-Gly <=> Glycine + L-Cysteine | cytosol | 3.4.11.2, 3.4.11.1, 3.4.11.23, 3.4.13.3 | - | -
(5-Glutamyl)-peptide:amino-acid 5-glutamyltransferase | GSH + L-Amino acid <=> Cys-Gly + (5-L-Glutamyl)-L-amino acid | cytosol | 2.3.2.2 | - | -
S-adenosylmethioninamine:cadaverine 3-aminopropyltransferase | S-Adenosylmethioninamine + Cadaverine => H+ + 5-Methylthioadenosine + Aminopropylcadaverine | cytosol | 2.5.1.16 | - | -
2'-deoxyribonucleoside-diphosphate:tryparedoxin-disulfide | H2O + 2'-Deoxyribonucleoside diphosphate + Tryparedoxin disulfide => 2 H+ + Ribonucleoside diphosphate + Tryparedoxin | cytosol | 1.17.4.1 | - | -
2'-deoxyribonucleoside-diphosphate:trypanothione-disulfide | TSH + Ribonucleoside diphosphate => H2O + TSST + 2'-Deoxyribonucleoside diphosphate | cytosol | 1.17.4.1 | - | -

Subsystem: Glutathione metabolism